L-threonine biosynthesis in Nocardioides oleivorans

Class: Amino-acid biosynthesis. Proteins placed by automatic annotation (unreviewed entries).

Sub-pathway: L-threonine from L-aspartate
Step 1 of 5: aspartate kinase (EC 2.7.2.4). Genes: EUA93_05420 (A0A4Q2RXH8)
  L-aspartate + ATP = 4-phospho-L-aspartate + ADP [RHEA:23776]
Step 2 of 5: aspartate-semialdehyde dehydrogenase (EC 1.2.1.11). Genes: asd (EUA93_05415, A0A4Q2RYF3)
  L-aspartate 4-semialdehyde + phosphate + NADP(+) = 4-phospho-L-aspartate + NADPH + H(+) [RHEA:24284]
Step 3 of 5: homoserine dehydrogenase (EC 1.1.1.3). Genes: EUA93_19025 (A0A4Q2RT72)
  L-homoserine + NAD(+) = L-aspartate 4-semialdehyde + NADH + H(+) [RHEA:15757]
  L-homoserine + NADP(+) = L-aspartate 4-semialdehyde + NADPH + H(+) [RHEA:15761]
Step 4 of 5: homoserine kinase (EC 2.7.1.39). Genes: thrB (EUA93_19035, A0A4Q2RQ77)
  L-homoserine + ATP = O-phospho-L-homoserine + ADP + H(+) [RHEA:13985]
Step 5 of 5: threonine synthase (EC 4.2.3.1). Genes: EUA93_19030 (A0A4Q2RR65)
  O-phospho-L-homoserine + H2O = L-threonine + phosphate [RHEA:10840]
